Organism: Dermatophilus congolensis. Proteins placed by automatic annotation (unreviewed entries).

Sub-pathway: carbamoyl phosphate from L-arginine
Step 1 of 2: arginine deiminase (EC 3.5.3.6). Genes: arcA (SAMEA4475696_01119, A0A239VF21)
  L-arginine + H2O = L-citrulline + NH4(+) [RHEA:19597]

Pathway: L-arginine degradation via ADI pathway (amino-acid degradation) in Dermatophilus congolensis.
